Pathway: ABC transporters - Leuconostoc pseudomesenteroides
KEGG pathway lpse02010
Organism: Leuconostoc pseudomesenteroides (Prokaryotes > Bacteria > Bacilli > Leuconostoc)
The steps and any description are KEGG's general ones. This genome's genes are matched to them by orthology.
Class: Environmental Information Processing > Membrane transport

[Interactions and regulation (reference wiring, genes placed by orthology)]
  Orthophosphate is linked to the complex of pstB + pstA + pstC + pstS/FGL85_05450 [pstS] (relation type not given).
  L-Glutamine is linked to the complex of FGL85_04615 [glnQ] + FGL85_04610 [glnH]/FGL85_04620 [glnH] (relation type not given).
  Orthophosphoric monoester is linked to the complex of phnC + phnE + FGL85_03155 [phnD] (relation type not given).
  Teichoic acid is linked to the complex of FGL85_09455 [tagH] + FGL85_09450 [tagG] (relation type not given).
  L-Aspartate/L-Glutamate/L-Glutamine is linked to the complex of FGL85_02895 [peb1A] + FGL85_02900 [peb1B]/FGL85_02905 [peb1B] + FGL85_02890 [peb1C] (relation type not given).
  Spermidine/Putrescine is linked to the complex of FGL85_01500 [potA] + FGL85_01495 [potB] + FGL85_01490 [potC] + FGL85_01485 [potD] (relation type not given).
  L-Cystine is linked to the complex of FGL85_00675 [tcyC] + FGL85_00670 [tcyB] + FGL85_00665 [tcyA] (relation type not given).
  L-Arginine/L-Lysine/L-Histidine is linked to the complex of FGL85_05810 [artQ] + FGL85_05675 [artR] (relation type not given).
  Maltose/Maltodextrin is linked to ugpC/FGL85_03260 [msmX] (relation type not given).
  Betaine/Choline/L-Proline is linked to the complex of FGL85_00220 [proV] + FGL85_00215 [proW] (relation type not given).
  Betaine/Choline/L-Proline is linked to the complex of FGL85_11060 [opuA] + FGL85_11055 [opuC]/FGL85_05220 [opuC] (relation type not given).
  Galactose oligosaccharide/Cyclomaltodextrin/Maltodextrin is linked to the complex of ugpC/FGL85_03260 [msmX] + FGL85_08935 [ganQ] + FGL85_08940 [ganP] + FGL85_08945 [cycB] (relation type not given).
  L-Valine/L-Leucine/L-Isoleucine is linked to the complex of FGL85_02275 [livF] + FGL85_02280 [livG] + FGL85_02285 [livM] + FGL85_02290 [livH] + FGL85_02295 [livK] (relation type not given).
  Bacitracin is linked to the complex of FGL85_07105 [braD] + FGL85_07110 [braE] (relation type not given).
  Melibiose/Raffinose/Isomaltotriose is linked to ugpC/FGL85_03260 [msmX] (relation type not given).
  Mannitol/D-Sorbitol is linked to ugpC/FGL85_03260 [msmX] (relation type not given).
  D-Methionine is linked to the complex of FGL85_04550 [metN] + FGL85_04545 [metI] + FGL85_04430 [metQ] group (FGL85_04430 [metQ], FGL85_04560 [metQ], FGL85_03700 [metQ], FGL85_07515 [metQ], FGL85_04565 [metQ], FGL85_07525 [metQ]) (relation type not given).
  Sucrose/Maltose/alpha,alpha-Trehalose is linked to ugpC/FGL85_03260 [msmX] (relation type not given).
  Oligopeptide is linked to the complex of FGL85_02930 [oppF] + FGL85_02925 [oppD] + FGL85_02920 [oppC] + FGL85_02915 [oppB] + FGL85_08060 [oppA] group (FGL85_08060 [oppA], FGL85_02910 [oppA], FGL85_00330 [oppA], FGL85_07225 [oppA]) (relation type not given).
  Cellobiose is linked to ugpC/FGL85_03260 [msmX] (relation type not given).
  alpha-1,5-L-Arabinobiose/alpha-1,5-L-Arabinotriose/alpha-1,5-L-Arabinotetraose is linked to ugpC/FGL85_03260 [msmX] (relation type not given).
  Chitobiose is linked to ugpC/FGL85_03260 [msmX] (relation type not given).
  D-Glucose/D-Mannose is linked to ugpC/FGL85_03260 [msmX] (relation type not given).
  Adenosine/Inosine/Uridine is linked to the complex of FGL85_04600 [bmpA]/FGL85_02185 [bmpA]/FGL85_06075 [bmpA] + FGL85_01955 [nupC] + FGL85_01965 [nupA] + FGL85_01960 [nupB] (relation type not given).
  AI-2/D-Ribose/D-Xylose is linked to the complex of FGL85_00135 [rbsA] + rbsC + FGL85_00125 [rbsB] (relation type not given).
  Biotin is linked to FGL85_03030 [bioY] (relation type not given).
  Biotin is linked to the complex of FGL85_02730 [ecfT] group (FGL85_02730 [ecfT], FGL85_08665 [ecfT], FGL85_06730 [ecfT], FGL85_01310 [ecfT]) + FGL85_01320 [ecfA1] + FGL85_03030 [bioY] + FGL85_01315 [ecfA2] (relation type not given).
  sn-Glycerol 3-phosphate is linked to the complex of FGL85_07300 [ugpC]/FGL85_08070 [ugpC] + FGL85_08075 [ugpE]/FGL85_07310 [ugpE] + FGL85_08080 [ugpA]/FGL85_07305 [ugpA] + FGL85_08085 [ugpB]/FGL85_07315 [ugpB] (relation type not given).

[Genes]
  FGL85_01485: ABC transporter substrate-binding protein [K11069]
  FGL85_01490: ABC transporter permease [K11070]
  FGL85_01495: ABC transporter permease [K11071]
  FGL85_01500: ABC transporter ATP-binding protein [K11072; EC 7.6.2.11]
  FGL85_00215: ABC transporter permease subunit [K02001]
  FGL85_00220: glycine betaine/L-proline ABC transporter ATP-binding protein [K02000; EC 7.6.2.9]
  FGL85_11055: ABC transporter permease/substrate-binding protein [K05845]
  FGL85_05220: ABC transporter permease/substrate-binding protein [K05845]
  FGL85_11060: ABC transporter ATP-binding protein [K05847; EC 7.6.2.9]
  ugpC (FGL85_08950): sn-glycerol-3-phosphate ABC transporter ATP-binding protein UgpC [K10112; EC 7.5.2.-]
  FGL85_03260: ABC transporter ATP-binding protein [K10112; EC 7.5.2.-]
  ugpC (FGL85_07020): sn-glycerol-3-phosphate ABC transporter ATP-binding protein UgpC [K10112; EC 7.5.2.-]
  FGL85_08945: extracellular solute-binding protein [K15770]
  FGL85_08940: sugar ABC transporter permease [K15771]
  FGL85_08935: sugar ABC transporter permease [K15772]
  FGL85_04600: BMP family ABC transporter substrate-binding protein [K07335]
  FGL85_02185: BMP family ABC transporter substrate-binding protein [K07335]
  FGL85_06075: BMP family ABC transporter substrate-binding protein [K07335]
  FGL85_01960: ABC transporter permease [K23535]
  FGL85_01955: ABC transporter permease [K23536]
  FGL85_01965: ABC transporter ATP-binding protein [K23537]
  FGL85_00125: D-ribose ABC transporter substrate-binding protein [K10439]
  rbsC (FGL85_00130): ribose ABC transporter permease [K10440]
  FGL85_00135: sugar ABC transporter ATP-binding protein [K10441; EC 7.5.2.7]
  rbsD (FGL85_00140): D-ribose pyranase [K06726; EC 5.4.99.62]
  FGL85_08085: ABC transporter substrate-binding protein [K05813]
  FGL85_07315: ABC transporter substrate-binding protein [K05813]
  FGL85_08080: sugar ABC transporter permease [K05814]
  FGL85_07305: sugar ABC transporter permease [K05814]
  FGL85_08075: carbohydrate ABC transporter permease [K05815]
  FGL85_07310: carbohydrate ABC transporter permease [K05815]
  FGL85_07300: ABC transporter ATP-binding protein [K05816; EC 7.6.2.10]
  FGL85_08070: ABC transporter ATP-binding protein [K05816; EC 7.6.2.10]
  FGL85_05450: phosphate ABC transporter substrate-binding protein [K02040]
  pstS (FGL85_05460): phosphate ABC transporter substrate-binding protein PstS family protein [K02040]
  pstC (FGL85_05465): phosphate ABC transporter permease subunit PstC [K02037]
  pstA (FGL85_05470): phosphate ABC transporter permease PstA [K02038]
  pstB (FGL85_05475): phosphate ABC transporter ATP-binding protein [K02036; EC 7.3.2.1]
  pstB (FGL85_05480): phosphate ABC transporter ATP-binding protein [K02036; EC 7.3.2.1]
  FGL85_03155: PhnD/SsuA/transferrin family substrate-binding protein [K02044]
  phnE (FGL85_03165): phosphonate ABC transporter, permease protein PhnE [K02042]
  phnE (FGL85_03170): phosphonate ABC transporter, permease protein PhnE [K02042]
  phnC (FGL85_03160): phosphonate ABC transporter ATP-binding protein [K02041; EC 7.3.2.2]
  FGL85_04610: ABC transporter substrate-binding protein/permease [K10036]
  FGL85_04620: ABC transporter substrate-binding protein/permease [K10036]
  FGL85_04615: amino acid ABC transporter ATP-binding protein [K10038; EC 7.4.2.1]
  FGL85_02895: transporter substrate-binding domain-containing protein [K10039]
  FGL85_02900: amino acid ABC transporter permease [K10040]
  FGL85_02905: amino acid ABC transporter permease [K10040]
  FGL85_02890: amino acid ABC transporter ATP-binding protein [K10041; EC 7.4.2.1]
  FGL85_00665: transporter substrate-binding domain-containing protein [K02424]
  FGL85_00670: amino acid ABC transporter permease [K10009]
  FGL85_00675: amino acid ABC transporter ATP-binding protein [K10010; EC 7.4.2.1]
  FGL85_05810: ABC transporter substrate-binding protein/permease [K17077]
  FGL85_05675: amino acid ABC transporter ATP-binding protein [K23060; EC 7.4.2.1]
  FGL85_02295: ABC transporter substrate-binding protein [K01999]
  FGL85_02290: branched-chain amino acid ABC transporter permease [K01997]
  FGL85_02285: branched-chain amino acid ABC transporter permease [K01998]
  FGL85_02280: ABC transporter ATP-binding protein [K01995]
  FGL85_02275: ABC transporter ATP-binding protein [K01996]
  FGL85_04430: methionine ABC transporter substrate-binding protein [K02073]
  FGL85_04560: MetQ/NlpA family ABC transporter substrate-binding protein [K02073]
  FGL85_03700: ABC transporter substrate-binding protein [K02073]
  FGL85_07515: metal ABC transporter substrate-binding protein [K02073]
  FGL85_04565: MetQ/NlpA family ABC transporter substrate-binding protein [K02073]
  FGL85_07525: methionine ABC transporter substrate-binding protein [K02073]
  FGL85_04545: ABC transporter permease [K02072]
  FGL85_04550: methionine ABC transporter ATP-binding protein [K02071]
  FGL85_08060: peptide ABC transporter substrate-binding protein [K15580]
  FGL85_02910: peptide ABC transporter substrate-binding protein [K15580]
  FGL85_00330: peptide ABC transporter substrate-binding protein [K15580]
  FGL85_07225: peptide ABC transporter substrate-binding protein [K15580]
  FGL85_02915: ABC transporter permease [K15581]
  FGL85_02920: ABC transporter permease [K15582]
  FGL85_02925: ABC transporter ATP-binding protein [K15583]
  FGL85_02930: ABC transporter ATP-binding protein [K10823]
  FGL85_03030: biotin transporter BioY [K03523]
  FGL85_02730: energy-coupling factor transporter transmembrane protein EcfT [K16785]
  FGL85_08665: cobalt ABC transporter permease [K16785]
  FGL85_06730: energy-coupling factor transporter transmembrane protein EcfT [K16785]
  FGL85_01310: energy-coupling factor transporter transmembrane protein EcfT [K16785]
  FGL85_01320: energy-coupling factor transporter ATPase [K16786; EC 7.-.-.-]
  FGL85_01315: energy-coupling factor transporter ATPase [K16787; EC 7.-.-.-]
  FGL85_08125: ABC transporter permease [K11051]
  FGL85_08130: ABC transporter ATP-binding protein [K11050]
  FGL85_09450: phosphate ABC transporter permease [K09692]
  FGL85_09455: ABC transporter ATP-binding protein [K09693; EC 7.5.2.4]
  FGL85_07110: FtsX-like permease family protein [K19084]
  FGL85_07105: ABC transporter ATP-binding protein [K19083]
  FGL85_02565: ABC transporter ATP-binding protein [K16921]
  FGL85_02880: ATP-binding cassette domain-containing protein [K18889]
  FGL85_02885: ABC transporter ATP-binding protein [K18890]
  FGL85_00420: ABC transporter ATP-binding protein [K18104; EC 7.6.2.2]
  FGL85_00070: ABC transporter ATP-binding protein [K18891]
  FGL85_00065: ABC transporter ATP-binding protein [K18892]
  cydC (FGL85_05340): thiol reductant ABC exporter subunit CydC [K16012]
  cydD (FGL85_05335): thiol reductant ABC exporter subunit CydD [K16013]
  FGL85_06125: ABC-F family ATP-binding cassette domain-containing protein [K18231]
  FGL85_02585: ABC-F type ribosomal protection protein [K19350]
